Organism: Zea mays
Source: MapMan bin assignment (PLAZA 5.0)

Genes assigned to this bin (1):
- LOC100278181 (uncharacterized LOC100278181)

MapMan bin: Protein homeostasis > ubiquitin-proteasome system > ubiquitin-fold protein deconjugation > SUMO deconjugation > protease (SPF)
Identifier: 19.2.3.2.2
Parent bin: Protein homeostasis > ubiquitin-proteasome system > ubiquitin-fold protein deconjugation > SUMO deconjugation
